Haecon_GEMv07 (haecon-GEM): C5-branched dibasic acid metabolism
Organism: Haemonchus contortus
8 reactions and 6 genes.

reaction | equation | compartment | EC | gene rule | PMID
MAR08662: Itaconate:CoA ligase (GDP-forming) | CoA + GTP + itaconate <=> GDP + itaconyl-CoA + Pi | mitochondria | - | ((V3C99_000877 or V3C99_007948) and V3C99_009232) or ((V3C99_000877 or V3C99_007948) and V3C99_010971) | -
MAR08663: Itaconate:CoA ligase (ADP-forming) | ADP + itaconyl-CoA + Pi <=> ATP + CoA + itaconate | mitochondria | - | ((V3C99_000877 or V3C99_007948) and V3C99_009232) or ((V3C99_000877 or V3C99_007948) and V3C99_010971) | -
MAR08664: (3S)-citramalyl-CoA hydro-lyase (itaconyl-CoA-forming) | H2O + itaconyl-CoA => (3S)-citramalyl-CoA | mitochondria | - | V3C99_008624 | 29056341
MAR08665 | (3S)-citramalyl-CoA <=> H2O + mesaconyl-CoA | mitochondria | - | - | -
MAR08667 | ADP + mesaconyl-CoA + Pi <=> ATP + CoA + mesaconate | mitochondria | - | ((V3C99_000877 or V3C99_007948) and V3C99_009232) or ((V3C99_000877 or V3C99_007948) and V3C99_010971) | -
MAR08668 | CoA + GTP + mesaconate <=> GDP + mesaconyl-CoA + Pi | mitochondria | - | ((V3C99_000877 or V3C99_007948) and V3C99_009232) or ((V3C99_000877 or V3C99_007948) and V3C99_010971) | -
MAR08669 | H2O + mesaconyl-CoA => acetyl-CoA + pyruvate | mitochondria | - | - | -
MAR08666: (3S)-citramalyl-CoA pyruvate-lyase (acetyl-CoA-forming) | (3S)-citramalyl-CoA => acetyl-CoA + pyruvate | mitochondria | - | V3C99_016103 | 24334609

Genes: V3C99_000877, V3C99_007948, V3C99_009232, V3C99_010971, V3C99_008624, V3C99_016103